Organism: Homo sapiens

Predicted complexes listed under this subunit:
[this subunit], C22orf42 [hu.MAP3]
[this subunit], C22orf42, SLC22A8 [hu.MAP3]

Subunit: EPHA5